Organism: Homo sapiens
Evidence: text mining, prediction, high-throughput screens or automatic expansion of pathway diagrams; not curated as such by hand

Text-mined or predicted regulation:
Transcription factors without a cited paper, each regulates transcription of [this gene product]: CEBPA, CTCF, EGR1, FOXA1, GATA2, GATA3, HNF4A, SPI1, STAT1, TFAP2C [PAZAR, DoRothEA confidence D]; FOS [JASPAR, PAZAR, DoRothEA confidence C]; RARA [ReMap, DoRothEA confidence D]

Target: LONRF3
Identifier: Q496Y0
Protein name: LON peptidase N-terminal domain and RING finger protein 3